# Potri.003G118600 targets

Organism: Populus trichocarpa
Source: PlantRegMap
Method: promoter scan with the factor's binding motif, no further support

Genes with the motif in their promoter (597):
Potri.015G127900, Potri.006G214800, Potri.010G177300, Potri.002G233500, Potri.001G283300, Potri.015G045600, Potri.001G107500, Potri.003G118400, Potri.006G254500, Potri.002G177500, Potri.018G128400, Potri.001G366200, Potri.002G059700, Potri.015G099400, Potri.014G185500, Potri.008G128400, Potri.002G052700, Potri.010G018700, Potri.004G208100, Potri.013G106500, Potri.011G040300, Potri.003G194400, Potri.006G249100, Potri.005G020800, Potri.T023100,
Potri.002G009900, Potri.T039900, Potri.T072400, Potri.006G237000, Potri.010G044500, Potri.015G054600, Potri.012G064600, Potri.T138800, Potri.003G054800, Potri.012G016700, Potri.003G029800, Potri.004G139900, Potri.003G047000, Potri.012G050200, Potri.003G024500, Potri.013G062400, Potri.005G076500, Potri.006G144500, Potri.005G146700, Potri.013G098600, Potri.013G106700, Potri.002G161800, Potri.005G214700, Potri.T080700, Potri.015G146100,
Potri.005G182100, Potri.T125100, Potri.004G109700, Potri.018G094200, Potri.001G324000, Potri.003G004200, Potri.007G027900, Potri.011G074100, Potri.007G057700, Potri.001G377200, Potri.007G085300, Potri.015G054200, Potri.007G022800, Potri.012G019800, Potri.010G172800, Potri.001G284400, Potri.002G056400, Potri.T009300, Potri.016G011300, Potri.010G017900, Potri.006G086500, Potri.010G236600, Potri.009G148400, Potri.018G089800, Potri.008G076600,
Potri.018G002200, Potri.006G065300, Potri.017G039600, Potri.016G071300, Potri.010G051100, Potri.014G178800, Potri.010G202800, Potri.005G233500, Potri.012G040200, Potri.001G333200, Potri.007G013800, Potri.006G084800, Potri.008G049000, Potri.016G026000, Potri.T159700, Potri.008G220500, Potri.015G020900, Potri.006G211500, Potri.001G225600, Potri.004G232500, Potri.010G220400, Potri.015G115900, Potri.T025400, Potri.008G053900, Potri.005G081300,
Potri.009G124000, Potri.011G149500, Potri.002G049100, Potri.002G183600, Potri.010G219400, Potri.001G233600, Potri.003G207800, Potri.016G091000, Potri.012G084200, Potri.012G012200, Potri.019G008400, Potri.005G104500, Potri.003G118700, Potri.018G148900, Potri.010G159200, Potri.002G002800, Potri.008G015100, Potri.009G148700, Potri.008G203600, Potri.003G106300, Potri.T043500, Potri.010G235400, Potri.T052700, Potri.009G017900, Potri.019G056100,
Potri.006G198400, Potri.012G042500, Potri.001G005300, Potri.001G396900, Potri.002G259000, Potri.017G056600, Potri.T177800, Potri.004G122700, Potri.001G427900, Potri.006G037500, Potri.001G451100, Potri.013G130900, Potri.005G146200, Potri.011G070300, Potri.013G025500, Potri.011G153700, Potri.016G001300, Potri.012G040500, Potri.007G028300, Potri.014G196100, Potri.008G053700, Potri.005G111300, Potri.001G132800, Potri.004G040400, Potri.009G002300,
Potri.001G264900, Potri.016G114300, Potri.010G062600, Potri.016G026700, Potri.002G118700, Potri.006G151900, Potri.017G003300, Potri.T141100, Potri.002G112700, Potri.008G082000, Potri.001G261300, Potri.017G052100, Potri.018G039700, Potri.004G188900, Potri.007G046000, Potri.001G364400, Potri.017G052400, Potri.013G113200, Potri.008G090500, Potri.008G015800, Potri.016G001600, Potri.T026900, Potri.010G048400, Potri.010G073500, Potri.T075400,
Potri.003G105600, Potri.001G003000, Potri.005G162200, Potri.005G009100, Potri.008G119900, Potri.005G165600, Potri.002G208200, Potri.003G203100, Potri.T019700, Potri.001G276200, Potri.013G041600, Potri.006G019800, Potri.019G050000, Potri.005G067200, Potri.015G083700, Potri.016G043500, Potri.010G228800, Potri.003G209000, Potri.010G138300, Potri.007G091400, Potri.014G129200, Potri.006G280500, Potri.008G099500, Potri.004G037400, Potri.019G065000,
Potri.017G097400, Potri.017G154000, Potri.006G116300, Potri.010G017600, Potri.013G000400, Potri.001G167300, Potri.005G024200, Potri.016G097200, Potri.016G079000, Potri.006G084400, Potri.T181900, Potri.013G123200, Potri.004G198200, Potri.008G218300, Potri.003G166400, Potri.012G082500, Potri.008G180400, Potri.006G055500, Potri.015G090100, Potri.010G131800, Potri.001G471500, Potri.T018700, Potri.005G059800, Potri.003G054600, Potri.005G025200,
Potri.017G056700, Potri.010G036600, Potri.T177300, Potri.012G003300, Potri.003G019600, Potri.004G219500, Potri.013G063300, Potri.014G093300, Potri.004G208400, Potri.011G004500, Potri.008G183000, Potri.014G102300, Potri.T013100, Potri.004G167800, Potri.008G091900, Potri.006G077400, Potri.001G008700, Potri.017G091100, Potri.002G222200, Potri.018G000800, Potri.T172100, Potri.015G043500, Potri.013G106200, Potri.011G112900, Potri.004G073900,
Potri.004G213300, Potri.003G188000, Potri.006G073700, Potri.018G025700, Potri.015G002300, Potri.005G043500, Potri.002G193700, Potri.012G048900, Potri.004G025000, Potri.001G384900, Potri.011G005300, Potri.002G246700, Potri.013G053300, Potri.014G042800, Potri.017G052200, Potri.013G054500, Potri.008G001800, Potri.005G133400, Potri.010G167600, Potri.010G073300, Potri.016G019400, Potri.001G000700, Potri.015G063100, Potri.017G064700, Potri.001G037900,
Potri.014G130500, Potri.013G076800, Potri.001G260700, Potri.019G065100, Potri.011G113300, Potri.017G136700, Potri.014G181300, Potri.016G011000, Potri.T110300, Potri.007G126300, Potri.009G082300, Potri.006G112400, Potri.018G080500, Potri.006G242800, Potri.015G029000, Potri.005G162400, Potri.013G027700, Potri.018G049800, Potri.010G078500, Potri.001G294100, Potri.015G066500, Potri.019G081200, Potri.005G216000, Potri.017G003000, Potri.T171600,
Potri.002G104600, Potri.002G091600, Potri.T140000, Potri.017G060700, Potri.001G326500, Potri.013G105100, Potri.001G253400, Potri.019G121600, Potri.005G213500, Potri.012G140000, Potri.010G217200, Potri.017G058400, Potri.014G105000, Potri.004G164600, Potri.016G107800, Potri.004G231400, Potri.005G133000, Potri.008G209200, Potri.011G087600, Potri.008G002800, Potri.018G048100, Potri.015G053300, Potri.016G070100, Potri.019G127700, Potri.010G168200,
Potri.002G125600, Potri.002G091000, Potri.018G120500, Potri.010G045500, Potri.019G132200, Potri.001G032900, Potri.006G214500, Potri.016G121300, Potri.002G095100, Potri.014G083600, Potri.014G155500, Potri.001G054800, Potri.011G061300, Potri.014G056800, Potri.003G122200, Potri.005G110500, Potri.002G037400, Potri.001G418300, Potri.001G242400, Potri.010G018200, Potri.003G217800, Potri.001G337100, Potri.006G002000, Potri.009G011200, Potri.007G033800,
Potri.002G164000, Potri.009G080800, Potri.017G028600, Potri.002G224900, Potri.004G110300, Potri.011G113100, Potri.014G095100, Potri.T074900, Potri.002G126500, Potri.017G072400, Potri.005G024300, Potri.001G198300, Potri.017G028300, Potri.004G101900, Potri.001G380300, Potri.T167800, Potri.002G190900, Potri.007G068900, Potri.011G039400, Potri.001G184600, Potri.T170900, Potri.013G036900, Potri.003G093700, Potri.004G149300, Potri.014G020000,
Potri.T181800, Potri.002G249600, Potri.004G236500, Potri.010G123900, Potri.017G136600, Potri.001G022600, Potri.002G196300, Potri.011G057500, Potri.001G423300, Potri.009G042400, Potri.005G038800, Potri.004G217700, Potri.006G027900, Potri.017G103600, Potri.002G109600, Potri.016G124700, Potri.017G143100, Potri.012G008000, Potri.014G178900, Potri.016G069400, Potri.011G041000, Potri.001G154200, Potri.012G083900, Potri.008G224300, Potri.005G247100,
Potri.010G018500, Potri.011G104100, Potri.019G121400, Potri.001G041600, Potri.009G156600, Potri.006G207000, Potri.019G044800, Potri.T066700, Potri.017G003900, Potri.T003100, Potri.007G092800, Potri.017G093800, Potri.004G201300, Potri.001G440500, Potri.004G000200, Potri.003G054300, Potri.001G389800, Potri.002G126400, Potri.006G120100, Potri.015G025800, Potri.T166500, Potri.001G402500, Potri.009G069800, Potri.019G068100, Potri.T113400,
Potri.004G001500, Potri.T018200, Potri.017G062200, Potri.003G188200, Potri.003G066100, Potri.001G183000, Potri.019G064400, Potri.010G011600, Potri.005G005000, Potri.016G012000, Potri.001G292200, Potri.004G198900, Potri.004G037700, Potri.001G126200, Potri.010G191500, Potri.003G053300, Potri.001G057200, Potri.010G225600, Potri.007G043700, Potri.T103500, Potri.001G382200, Potri.017G004900, Potri.019G099200, Potri.011G003200, Potri.014G150700,
Potri.002G224300, Potri.003G008300, Potri.004G112300, Potri.018G015100, Potri.010G023700, Potri.006G030100, Potri.011G020700, Potri.002G098500, Potri.001G272800, Potri.008G144800, Potri.T139200, Potri.008G022900, Potri.003G171200, Potri.T080900, Potri.010G110500, Potri.015G020500, Potri.010G211200, Potri.010G119400, Potri.005G003900, Potri.016G034900, Potri.011G040400, Potri.005G258500, Potri.015G118100, Potri.019G065200, Potri.005G226900,
Potri.002G183700, Potri.001G430300, Potri.009G018100, Potri.009G101900, Potri.009G003300, Potri.002G229000, Potri.003G216600, Potri.010G020300, Potri.008G007300, Potri.001G220400, Potri.012G036700, Potri.014G110300, Potri.004G076500, Potri.003G035100, Potri.004G179700, Potri.002G152100, Potri.013G043400, Potri.010G017000, Potri.015G043600, Potri.018G098200, Potri.010G083100, Potri.T025200, Potri.004G133800, Potri.016G118500, Potri.010G035700,
Potri.006G238100, Potri.005G230000, Potri.005G205900, Potri.018G117800, Potri.019G016200, Potri.014G046300, Potri.018G029400, Potri.002G125900, Potri.005G257000, Potri.012G112400, Potri.005G132400, Potri.002G047800, Potri.014G139100, Potri.002G060800, Potri.002G150200, Potri.017G003200, Potri.005G183000, Potri.009G050400, Potri.001G439500, Potri.T063700, Potri.019G064800, Potri.018G133900, Potri.004G018500, Potri.012G052200, Potri.012G050100,
Potri.014G126400, Potri.005G103700, Potri.014G076900, Potri.003G057400, Potri.001G284600, Potri.002G217900, Potri.011G042200, Potri.016G138000, Potri.002G056300, Potri.014G151000, Potri.008G007200, Potri.005G004300, Potri.005G133300, Potri.006G249000, Potri.001G050600, Potri.018G004700, Potri.004G158000, Potri.012G102500, Potri.005G026600, Potri.006G002300, Potri.005G246300, Potri.006G030900, Potri.001G352500, Potri.001G433200, Potri.001G195200,
Potri.009G140700, Potri.019G074400, Potri.016G009400, Potri.005G073800, Potri.010G082500, Potri.008G067600, Potri.014G056900, Potri.004G132600, Potri.003G054000, Potri.006G000100, Potri.014G093200, Potri.005G246000, Potri.018G037000, Potri.T070900, Potri.008G001500, Potri.004G027400, Potri.014G188000, Potri.019G101200, Potri.006G159200, Potri.016G011900, Potri.019G084100, Potri.019G037800, Potri.010G029400, Potri.004G218800, Potri.007G035000,
Potri.001G084100, Potri.019G042400, Potri.002G244100, Potri.016G011500, Potri.013G064000, Potri.017G102500, Potri.006G034500, Potri.008G217600, Potri.005G044500, Potri.005G217100, Potri.002G114400, Potri.006G211700, Potri.010G055500, Potri.015G112400, Potri.001G340100, Potri.011G060900, Potri.008G045600, Potri.007G119300, Potri.012G084900, Potri.003G094200, Potri.005G185100, Potri.004G224800
